Organism: Flavobacterium sufflavum. Proteins placed by automatic annotation (unreviewed entries).

Sub-pathway: 7,8-dihydroneopterin triphosphate from GTP
Step 1 of 1: GTP cyclohydrolase I (EC 3.5.4.16). Genes: folE (EOD40_10745, A0A3S2U2G3)
  GTP + H2O = 7,8-dihydroneopterin 3'-triphosphate + formate + H(+) [RHEA:17473]

Pathway: 7,8-dihydroneopterin triphosphate biosynthesis (cofactor biosynthesis) in Flavobacterium sufflavum.
